Glycogen biosynthesis in Methylophaga nitratireducenticrescens

Class: Glycan biosynthesis. Proteins placed by automatic annotation (unreviewed entries).

Member: glucose-1-phosphate adenylyltransferase (EC 2.7.7.27). Genes: glgC (Q7A_2554, I1XLS8)
  alpha-D-glucose 1-phosphate + ATP + H(+) = ADP-alpha-D-glucose + diphosphate [RHEA:12120]
Member: starch synthase (EC 2.4.1.21). Genes: glgA (Q7A_2930, I1XMT8)
  [(1->4)-alpha-D-glucosyl](n) + ADP-alpha-D-glucose = [(1->4)-alpha-D-glucosyl](n+1) + ADP + H(+) [RHEA:18189]
Other members. Genes: glgB (Q7A_2555, I1XLS9)
